A KEGG organism pathway
Organism: Candidatus Desulfovibrio trichonymphae (Prokaryotes > Bacteria > Thermodesulfobacteriota > Desulfovibrio)
The steps and any description are KEGG's general ones. This genome's genes are matched to them by orthology.

[Reaction sequence 1]
Step 1: Siroheme => 12,18-Didecarboxysiroheme. Siroheme <=> 12,18-Didecarboxysiroheme + 2 CO2 (R12000, EC 4.1.1.111). Catalysed by siroheme decarboxylase: ahbA (RSDT_0964), ahbB (RSDT_1048).
Step 2: 12,18-Didecarboxysiroheme <=> Fe-coproporphyrin III (R12001). Catalysed by Fe-coproporphyrin III synthase: ahbC (RSDT_0967).
Step 3: Fe-coproporphyrin III => Heme. Fe-coproporphyrin III + 2 S-Adenosyl-L-methionine <=> Heme + 2 CO2 + 2 5'-Deoxyadenosine + 2 L-Methionine (R12002, EC 1.3.98.6). Catalysed by AdoMet-dependent heme synthase: ahbD (RSDT_0965).

[Reaction sequence 2 (genes listed for only part of it)]
Step 1: Uroporphyrinogen III => Precorrin 2. 2 S-Adenosyl-L-methionine + Uroporphyrinogen III <=> 2 S-Adenosyl-L-homocysteine + Precorrin 2 (R03194, EC 2.1.1.107). Catalysed by uroporphyrinogen III methyltransferase / synthase: hemD_cobA (RSDT_0530).
Step 2: Precorrin 2 => Sirohydrochlorin. Precorrin 2 + NAD+ <=> Sirohydrochlorin + NADH + H+ (R03947, EC 1.3.1.76). Catalysed by precorrin-2 dehydrogenase: cysG (RSDT_0392).
Step 3: Sirohydrochlorin => Cobalt-sirohydrochlorin. Sirohydrochlorin + Cobalt ion <=> Cobalt-sirohydrochlorin + 2 H+ (R05807, EC 4.99.1.3). Catalysed by sirohydrochlorin cobaltochelatase: cbiKp (RSDT_0425), cbiKc (RSDT_1017).
Step 4: Cobalt-sirohydrochlorin => Cobalt-factor III. Cobalt-sirohydrochlorin + S-Adenosyl-L-methionine <=> Cobalt-factor III + S-Adenosyl-L-homocysteine (R05808, EC 2.1.1.151). Catalysed by precorrin-2/cobalt-factor-2 C20-methyltransferase: cbiL (RSDT_0429).
Step 5: Cobalt-factor III => Cobalt-precorrin 4. S-Adenosyl-L-methionine + Cobalt-factor III + Reduced acceptor <=> S-Adenosyl-L-homocysteine + Cobalt-precorrin 4 + Acceptor (R11580, EC 2.1.1.272). Catalysed by precorrin-3B C17-methyltransferase / cobalt-factor III methyltransferase: cbiH (RSDT_0074).
Step 6: Cobalt-precorrin 4 => Cobalt-precorrin 5A. Cobalt-precorrin 4 + S-Adenosyl-L-methionine <=> Cobalt-precorrin 5A + S-Adenosyl-L-homocysteine (R05810, EC 2.1.1.271). Catalysed by precorrin-4/cobalt-precorrin-4 C11-methyltransferase: cbiF (RSDT_0813).
Step 7: Cobalt-precorrin 5A => Cobalt-precorrin 5B. Cobalt-precorrin 5A + H2O <=> Cobalt-precorrin 5B + Acetaldehyde (R07772, EC 3.7.1.12). Catalysed by cobalt-precorrin 5A hydrolase: cbiG (RSDT_0075).
Step 8: Cobalt-precorrin 5B => Cobalt-precorrin 6. Cobalt-precorrin 5B + S-Adenosyl-L-methionine <=> Cobalt-precorrin 6 + S-Adenosyl-L-homocysteine (R07773, EC 2.1.1.195). Catalysed by cobalt-precorrin-5B (C1)-methyltransferase: cbiD (RSDT_0815).
Step 9: Cobalt-precorrin 6 => Cobalt-dihydro-precorrin 6. Reaction R05812. No gene is listed for this step.
Step 10: Cobalt-dihydro-precorrin 6 => Cobalt-precorrin 7. Cobalt-dihydro-precorrin 6 + S-Adenosyl-L-methionine <=> Cobalt-precorrin 7 + S-Adenosyl-L-homocysteine + CO2 (R07774, EC 2.1.1.196). Catalysed by precorrin-6B C5,15-methyltransferase / cobalt-precorrin-6B C5,C15-methyltransferase: cbiET (RSDT_0814).
Step 11: Cobalt-precorrin 7 => Cobalt-precorrin 8. Cobalt-precorrin 7 + S-Adenosyl-L-methionine <=> Cobalt-precorrin 8 + S-Adenosyl-L-homocysteine (R07775, EC 2.1.1.289). Catalysed by precorrin-6B C5,15-methyltransferase / cobalt-precorrin-6B C5,C15-methyltransferase: cbiET.
Step 12: Cobalt-precorrin 8 <=> Cobyrinate (R05814, EC 5.4.99.60). Catalysed by precorrin-8X/cobalt-precorrin-8 methylmutase: cbiC (RSDT_0012).
Step 13: Cobyrinate => Cob(II)yrinate a,c diamide. Cobyrinate + 2 L-Glutamine + 2 ATP + 2 H2O <=> Cob(II)yrinate a,c diamide + 2 L-Glutamate + 2 ADP + 2 Orthophosphate (R05815, EC 6.3.5.11). Catalysed by cobyrinic acid a,c-diamide synthase: cbiA2 (RSDT_0011), cbiA1 (RSDT_0433).

[Reaction sequence 3 (genes listed for only part of it)]
Step 1: Cob(II)yrinate a,c diamide => Adenosyl cobyrinate a,c diamide. 2 ATP + 2 Cob(II)yrinate a,c diamide + [Reduced NADPH---hemoprotein reductase] <=> 2 Triphosphate + 2 Adenosyl cobyrinate a,c diamide + [Oxidized NADPH---hemoprotein reductase] (R12184, EC 2.5.1.17). Catalysed by cob(I)alamin adenosyltransferase: cobA (RSDT_1020).
Step 2: Adenosyl cobyrinate a,c diamide => Adenosyl cobyrinate hexaamide. Adenosyl cobyrinate a,c diamide + 4 L-Glutamine + 4 ATP + 4 H2O <=> Adenosyl cobyrinate hexaamide + 4 L-Glutamate + 4 Orthophosphate + 4 ADP (R05225, EC 6.3.5.10). Catalysed by adenosylcobyric acid synthase: cbiP (RSDT_0825).
Step 3: Adenosyl cobyrinate hexaamide => Adenosyl cobinamide. ATP + Adenosyl cobyrinate hexaamide + (R)-1-Aminopropan-2-ol <=> ADP + Orthophosphate + Adenosyl cobinamide (R07302, EC 6.3.1.10). Catalysed by adenosylcobinamide-phosphate synthase: cbiB (RSDT_0157).
Step 4: Adenosyl cobinamide => Adenosyl cobinamide phosphate. Adenosyl cobinamide + ATP <=> Adenosyl cobinamide phosphate + ADP (R05221, EC 2.7.1.156). Catalysed by adenosylcobinamide kinase / adenosylcobinamide-phosphate guanylyltransferase: cobU (RSDT_0962). Alternatively: Adenosyl cobinamide + GTP <=> Adenosyl cobinamide phosphate + GDP (R06558, EC 2.7.1.156). Catalysed by adenosylcobinamide kinase / adenosylcobinamide-phosphate guanylyltransferase: cobU.
  Alternative to steps 3-4: Adenosyl cobyrinate hexaamide => Adenosyl cobinamide phosphate. Adenosyl cobyrinate hexaamide + D-1-Aminopropan-2-ol O-phosphate + ATP <=> Adenosyl cobinamide phosphate + ADP + Orthophosphate (R06529, EC 6.3.1.10). Catalysed by adenosylcobinamide-phosphate synthase: cbiB.
Step 5: Adenosyl cobinamide phosphate => Adenosine-GDP-cobinamide. Adenosyl cobinamide phosphate + GTP <=> Adenosine-GDP-cobinamide + Diphosphate (R05222, EC 2.7.7.62). Catalysed by adenosylcobinamide kinase / adenosylcobinamide-phosphate guanylyltransferase: cobU.
Step 6: New starting compound: Dimethylbenzimidazole => N1-(5-Phospho-alpha-D-ribosyl)-5,6-dimethylbenzimidazole. Nicotinate D-ribonucleotide + Dimethylbenzimidazole <=> Nicotinate + N1-(5-Phospho-alpha-D-ribosyl)-5,6-dimethylbenzimidazole + H+ (R04148, EC 2.4.2.21). Catalysed by nicotinate-nucleotide--dimethylbenzimidazole phosphoribosyltransferase: cobT (RSDT_0131).
Step 7: N1-(5-Phospho-alpha-D-ribosyl)-5,6-dimethylbenzimidazole => alpha-Ribazole. Reaction R04594. No gene is listed for this step.
Step 8: Adenosine-GDP-cobinamide + alpha-Ribazole => Cobamide coenzyme. Cobamide coenzyme + GMP <=> Adenosine-GDP-cobinamide + alpha-Ribazole (R05223, EC 2.7.8.26). Catalysed by adenosylcobinamide-GDP ribazoletransferase: cobS (RSDT_0777).

[Reaction sequence 4 (genes listed for only part of it)]
Step 1: L-Glutamyl-tRNA(Glu) => (S)-4-Amino-5-oxopentanoate. L-Glutamyl-tRNA(Glu) + NADPH + H+ <=> (S)-4-Amino-5-oxopentanoate + tRNA(Glu) + NADP+ (R04109, EC 1.2.1.70). Catalysed by glutamyl-tRNA reductase: hemA (RSDT_0394).
Step 2: (S)-4-Amino-5-oxopentanoate => 5-Aminolevulinate. 5-Aminolevulinate <=> (S)-4-Amino-5-oxopentanoate (R02272, EC 5.4.3.8). Catalysed by glutamate-1-semialdehyde 2,1-aminomutase: hemL (RSDT_0076).
Step 3: 5-Aminolevulinate => Porphobilinogen. 2 5-Aminolevulinate <=> Porphobilinogen + 2 H2O (R00036, EC 4.2.1.24). Catalysed by porphobilinogen synthase: hemB (RSDT_0966).
Step 4: Porphobilinogen => Hydroxymethylbilane. 4 Porphobilinogen + H2O <=> Hydroxymethylbilane + 4 Ammonia (R00084, EC 2.5.1.61). Catalysed by hydroxymethylbilane synthase: hemC (RSDT_0616).
Step 5: Hydroxymethylbilane => Uroporphyrinogen III. Hydroxymethylbilane <=> Uroporphyrinogen III + H2O (R03165, EC 4.2.1.75). Catalysed by uroporphyrinogen III methyltransferase / synthase: hemD_cobA.
Step 6: Uroporphyrinogen III => Precorrin 2. Reaction R03194 (hemD_cobA), as in step 1 of reaction sequence 2.
Step 7: Precorrin 2 => Sirohydrochlorin. Reaction R03947 (cysG), as in step 2 of reaction sequence 2.
Step 8: Sirohydrochlorin => Siroheme. Reaction R02864. No gene is listed for this step.

[Reaction sequence 5 (genes listed for only part of it)]
Step 1: Uroporphyrinogen III => Precorrin 2. Reaction R03194 (hemD_cobA), as in step 1 of reaction sequence 2.
Step 2: Precorrin 2 => Precorrin 3A. S-Adenosyl-L-methionine + Precorrin 2 <=> S-Adenosyl-L-homocysteine + Precorrin 3A + H+ (R03948, EC 2.1.1.130). Catalysed by precorrin-2/cobalt-factor-2 C20-methyltransferase: cbiL.
Step 3: Precorrin 3A => Precorrin 3B. Reaction R05217. No gene is listed for this step.
Step 4: Precorrin 3B => Precorrin 4. S-Adenosyl-L-methionine + Precorrin 3B <=> S-Adenosyl-L-homocysteine + Precorrin 4 (R05180, EC 2.1.1.131). Catalysed by precorrin-3B C17-methyltransferase / cobalt-factor III methyltransferase: cbiH.
Step 5: Precorrin 4 => Precorrin 5. S-Adenosyl-L-methionine + Precorrin 4 <=> S-Adenosyl-L-homocysteine + Precorrin 5 (R05181, EC 2.1.1.133). Catalysed by precorrin-4/cobalt-precorrin-4 C11-methyltransferase: cbiF.
Step 6: Precorrin 5 => Precorrin 6X. Reaction R05219. No gene is listed for this step.
Step 7: Precorrin 6X => Precorrin 6Y. Reaction R05150. No gene is listed for this step.
Step 8: Precorrin 6Y => Precorrin 8X. 2 S-Adenosyl-L-methionine + Precorrin 6Y <=> 2 S-Adenosyl-L-homocysteine + Precorrin 8X + CO2 (R05149, EC 2.1.1.132). Catalysed by precorrin-6B C5,15-methyltransferase / cobalt-precorrin-6B C5,C15-methyltransferase: cbiET.
Step 9: Precorrin 8X <=> Hydrogenobyrinate (R05177, EC 5.4.99.61). Catalysed by precorrin-8X/cobalt-precorrin-8 methylmutase: cbiC.
Step 10: Hydrogenobyrinate => Hydrogenobyrinate a,c diamide. Hydrogenobyrinate + 2 L-Glutamine + 2 ATP + 2 H2O <=> Hydrogenobyrinate a,c diamide + 2 Orthophosphate + 2 L-Glutamate + 2 ADP (R05224, EC 6.3.5.9). Catalysed by cobyrinic acid a,c-diamide synthase: cbiA2, cbiA1.
Step 11: Hydrogenobyrinate a,c diamide => Cob(II)yrinate a,c diamide. Reaction R05227. No gene is listed for this step.

[Further reactions]
  L-Glutamate => L-Glutamyl-tRNA(Glu). tRNA(Glu) + L-Glutamate + ATP <=> L-Glutamyl-tRNA(Glu) + Diphosphate + AMP (R05578, EC 6.1.1.17). Catalysed by glutamyl-tRNA synthetase: gltX (RSDT_1033).
  Cob(I)yrinate a,c diamide => Adenosyl cobyrinate a,c diamide. Cob(I)yrinate a,c diamide + ATP <=> Adenosyl cobyrinate a,c diamide + Triphosphate (R05220, EC 2.5.1.17). Catalysed by cob(I)alamin adenosyltransferase: cobA.
  Cob(I)alamin => Cobamide coenzyme. ATP + Cob(I)alamin <=> Triphosphate + Cobamide coenzyme (R01492, EC 2.5.1.17). Catalysed by cob(I)alamin adenosyltransferase: cobA.
  Cobinamide => Adenosyl cobinamide. ATP + Cobinamide <=> Triphosphate + Adenosyl cobinamide (R07268, EC 2.5.1.17). Catalysed by cob(I)alamin adenosyltransferase: cobA.

This pathway is Porphyrin metabolism - Candidatus Desulfovibrio trichonymphae.
KEGG pathway dtr00860
Class: Metabolism > Metabolism of cofactors and vitamins

[Modules complete in this genome]
  Heme biosynthesis, archaea, siroheme => heme (M00847)
